EMBL GEMs Dethiobacter alkaliphilus AHT 1: Fructose and mannose metabolism
Organism: Dethiobacter alkaliphilus AHT 1
3 reactions and 2 genes.
The model file names no subsystems; reactions are grouped by the subsystem or pathway that their identifiers have in BiGG, VMH, KEGG or MetaCyc, so a group may be only a fragment of its pathway.

1. D Fructose 1 phosphate D glyceraldehyde 3 phosphate lyase, EC 4.1.2.13
   D-Fructose 1-phosphate <-> Dihydroxyacetone phosphate + D-Glyceraldehyde  (cytosol)
   Genes: WP_008516613.1

2. Mannose 1 phosphate guanylyltransferase, EC 2.7.7.13
   GTP + H+ + D-Mannose 1-phosphate -> GDP-D-mannose + Diphosphate  (cytosol)
   Genes: WP_008515353.1

3. D sorbitol dehydrogenase  D fructose producing, EC 1.1.1.15
   Nicotinamide adenine dinucleotide + D-Sorbitol -> D-Fructose + H+ + Nicotinamide adenine dinucleotide - reduced  (cytosol)

Genes: WP_008516613.1, WP_008515353.1